Phytohormone action > brassinosteroid > biosynthesis > 6-deoxocastasterone 6-oxidase (BR6OX)
Ceratophyllum demersum, MapMan bin assignment (PLAZA 5.0)

Identifier: 11.3.1.5
Parent bin: Phytohormone action > brassinosteroid > biosynthesis

Genes assigned to this bin (4):
CDE04G0332 CDE07G1330 CDE10G0425 CDE10G0882
